Organism: Cnuibacter physcomitrellae XAT, genome GCF_002096055.1 (Actinomycetota); 2 of 2 orthologous groups of one pathway present.

- AceA, Isocitrate lyase (COG2224; EC 4.1.3.1): B5808_RS05785 (WP_085018920.1, 428 aa)
  D-threo-isocitrate = glyoxylate + succinate
- AceB, Malate synthase (COG2225; EC 2.3.3.9): B5808_RS05790 (WP_229756453.1, 549 aa)
  glyoxylate + acetyl-CoA + H2O = (S)-malate + CoA + H(+)

Pathway or system: TCA cycle, glyoxylate bypass.
